Organism: Natrinema salifodinae. Proteins placed by automatic annotation (unreviewed entries).

Sub-pathway: dUMP from dCTP (dUTP route)
Step 1 of 2: dCTP deaminase (EC 3.5.4.13). Genes: dcd (SAMN05216285_2354, A0A1I0PB18)
  dCTP + H2O + H(+) = dUTP + NH4(+) [RHEA:22680]

Pathway: dUMP biosynthesis (pyrimidine metabolism) in Natrinema salifodinae.
